Organism: Chitinophaga agri H33E-04, genome GCF_010093065.1 (Bacteroidota); 1 of 6 orthologous groups of one pathway present.

- ChiX, Type X secretion system peptidoglycan hydrolase component ChiX (COG6078): GWR21_RS10405 (WP_162331680.1, 261 aa)
Not found in this genome: ChiW (COG6077), ChiY (COG6079), ChiZ (COG6080), LydA (COG6081), ZliS (COG3926)

Pathway or system: Type X secretion system.
